Nitrogen metabolism - Methanosarcina acetivorans
KEGG pathway mac00910
Organism: Methanosarcina acetivorans (Prokaryotes > Archaea > Methanobacteriota > Methanosarcina)
The steps and any description are KEGG's general ones. This genome's genes are matched to them by orthology.
Class: Metabolism > Energy metabolism

The biological process of the nitrogen cycle is a complex interplay among different microorganisms catalyzing different reactions, where nitrogen is found in various oxidation states ranging from +5 in nitrate to -3 in ammonia. The core nitrogen cycle involves four reduction pathways and two oxidation pathways. Nitrogen fixation is the process of reducing atmospheric molecular nitrogen to ammonia, a biologically useful reduced form incorporated into amino acids and other vital compounds. The ability of fixing atmospheric nitrogen by the nitrogenase enzyme complex is present in restricted prokaryotes (diazotrophs). The other reduction pathways are assimilatory nitrate reduction and dissimilatory nitrate reduction both for conversion to ammonia, and denitrification. Denitrification is a respiration in which nitrate or nitrite is reduced as a terminal electron acceptor under low oxygen or anoxic conditions, producing gaseous nitrogen compounds (N2, NO and N2O) to the atmosphere. The two oxidation pathways are nitrification and anaerobic ammonium oxidation (anammox). Nitrification is the oxidation of ammonia (NH3) with oxygen into nitrite followed by the oxidation of nitrite into nitrate. The first step is performed by ammonia-oxidizing microorganisms (e.g., Nitrosomonas and Nitrosococcus) and the second step by nitrite-oxidizing microorganisms (e.g., Nitrobacter). Anammox is a biochemical process of oxidizing ammonium (NH4+) into dinitrogen gas (N2) using nitrite as an electron acceptor. It occurs in the anammoxosome, a membrane bound compartment inside the cytoplasm, of anammox bacteria (e.g., Planctomycetes).

Reactions:
* Nitrogen => Ammonia. 16 ATP + Nitrogen + 8 Reduced ferredoxin + 8 H+ + 16 H2O <=> 16 Orthophosphate + 16 ADP + 8 Oxidized ferredoxin + 2 Ammonia + Hydrogen (R05185, EC 1.18.6.1). Catalysed by nitrogenase delta subunit: anfG (MA_1209); nitrogenase molybdenum-iron protein alpha chain: anfD (MA_1210), nifD (MA_3898); nitrogenase iron protein NifH: nifH (MA_1633), MA_2032, nifH (MA_3895); nitrogenase molybdenum-iron protein beta chain: anfK (MA_1208), nifK (MA_3899).
* Nitrogen => Ammonia. 12 Reduced ferredoxin + 12 H+ + Nitrogen + 40 ATP + 40 H2O <=> 12 Oxidized ferredoxin + 3 Hydrogen + 2 Ammonia + 40 ADP + 40 Orthophosphate (R12084, EC 1.18.6.2). Catalysed by vanadium-dependent nitrogenase alpha chain: vnfD (MA_1216); vanadium-dependent nitrogenase beta chain: vnfK (MA_1218); vanadium nitrogenase delta subunit: vnfG (MA_1217); vanadium nitrogenase iron protein: anfH (MA_1205), vnfH (MA_1213).
* Ammonia => L-Glutamine. ATP + L-Glutamate + Ammonia <=> ADP + Orthophosphate + L-Glutamine (R00253, EC 6.3.1.2). Catalysed by glutamine synthetase: glnA (MA_3382), glnA (MA_4216).
* L-Glutamate <=> Ammonia. L-Glutamate + NAD+ + H2O <=> 2-Oxoglutarate + Ammonia + NADH + H+ (R00243, EC 1.4.1.3). Catalysed by glutamate dehydrogenase (NAD(P)+): gdhA (MA_3169).
* L-Glutamate <=> Ammonia. L-Glutamate + NADP+ + H2O <=> 2-Oxoglutarate + Ammonia + NADPH + H+ (R00248, EC 1.4.1.13, 1.4.1.3). Catalysed by glutamate dehydrogenase (NAD(P)+): gdhA; glutamate synthase (NADPH) small chain: gltD (MA_3787).
* L-Glutamine => L-Glutamate. 2 L-Glutamate + NADP+ <=> L-Glutamine + 2-Oxoglutarate + NADPH + H+ (R00114, EC 1.4.1.13). Catalysed by glutamate synthase (NADPH) small chain: gltD.
* CO2 => HCO3-. HCO3- + H+ <=> CO2 + H2O (R10092, EC 4.2.1.1). Catalysed by carbonic anhydrase: cam (MA_2536).

Modules complete in this genome:
* Nitrogen fixation, nitrogen => ammonia (M00175)
